Protoheme biosynthesis in Agromyces albus

Class: Porphyrin-containing compound metabolism. Proteins placed by automatic annotation (unreviewed entries).

Member: coproporphyrinogen III oxidase (coproporphyrin-forming) (EC 1.3.3.15). Genes: hemG (ESP51_00830, A0A4Q2L4X2)
  coproporphyrinogen III + 3 O2 = coproporphyrin III + 3 H2O2 [RHEA:43436]
Member: coproporphyrin ferrochelatase (EC 4.99.1.9). Genes: cpfC (ESP51_00795, A0A4Q2L9J2)
  Fe-coproporphyrin III + 2 H(+) = coproporphyrin III + Fe(2+) [RHEA:49572]
